One subsystem of EMBL GEMs Lampropedia cohaerens CT6, a genome-scale metabolic model of Lampropedia cohaerens CT6: 144 reactions and 117 genes.
The model file names no subsystems; reactions are grouped by the subsystem or pathway that their identifiers have in BiGG, VMH, KEGG or MetaCyc, so a group may be only a fragment of its pathway.

- Chorismate + L-Glutamine → 4-amino-4-deoxychorismate + L-Glutamate in the cytosol. 4-amino-4-deoxychorismate synthase (EC 2.6.1.85), encoded by WP_046741829.1.
- 4-amino-4-deoxychorismate → 4-Aminobenzoate + H+ + Pyruvate in the cytosol. 4-aminobenzoate synthase (EC 4.1.3.38), encoded by WP_046741829.1 or WP_046741902.1.
- 4-Aminobenzoate + 6-hydroxymethyl-dihydropterin pyrophosphate → Dihydropteroate + Diphosphate in the cytosol. Dihydropteroate synthase (EC 2.5.1.15), encoded by WP_046740824.1.
- ATP + Dihydropteroate + L-Glutamate → ADP + 7,8-Dihydrofolate + H+ + Phosphate in the cytosol. Dihydrofolate synthase (EC 6.3.2.17), encoded by WP_046742532.1.
- 7,8-Dihydrofolate + H+ + NADPH ⇌ NADP+ + 5,6,7,8-Tetrahydrofolate in the cytosol. Dihydrofolate reductase (EC 1.5.1.3), encoded by WP_046741575.1 or WP_046742185.1.
- Glyceraldehyde 3-phosphate + H+ + Pyruvate → CO2 + 1-deoxy-D-xylulose 5-phosphate in the cytosol. 1-deoxy-D-xylulose 5-phosphate synthase (EC 2.2.1.7), encoded by WP_046741353.1.
- 1-deoxy-D-xylulose 5-phosphate + H+ + NADPH → 2-C-methyl-D-erythritol 4-phosphate + NADP+ in the cytosol. 1-deoxy-D-xylulose reductoisomerase (EC 1.1.1.267), encoded by WP_046742891.1.
- 2-C-methyl-D-erythritol 4-phosphate + CTP + H+ → 4-(cytidine 5'-diphospho)-2-C-methyl-D-erythritol + Diphosphate in the cytosol. 2-C-methyl-D-erythritol 4-phosphate cytidylyltransferase (EC 2.7.7.60), encoded by WP_046742203.1.
- 4-(cytidine 5'-diphospho)-2-C-methyl-D-erythritol + ATP → 2-phospho-4-(cytidine 5'-diphospho)-2-C-methyl-D-erythritol + ADP + H+ in the cytosol. 4-(cytidine 5'-diphospho)-2-C-methyl-D-erythritol kinase (EC 2.7.1.148), encoded by WP_046742159.1.
- 2-phospho-4-(cytidine 5'-diphospho)-2-C-methyl-D-erythritol → 2-C-methyl-D-erythritol 2,4-cyclodiphosphate + CMP in the cytosol. 2-C-methyl-D-erythritol 2,4-cyclodiphosphate synthase (EC 4.6.1.12), encoded by WP_046742204.1.
- 2-C-methyl-D-erythritol 2,4-cyclodiphosphate + NADH → 1-hydroxy-2-methyl-2-(E)-butenyl 4-diphosphate + H2O + NAD+ in the cytosol. 2C-methyl-D-erythritol 2,4 cyclodiphosphate dehydratase, encoded by WP_046741780.1.
- H+ + 1-hydroxy-2-methyl-2-(E)-butenyl 4-diphosphate + NADH → Dimethylallyl diphosphate + H2O + NAD+ in the cytosol. 1-hydroxy-2-methyl-2-(E)-butenyl 4-diphosphate reductase (dmpp) (EC 1.17.1.2), encoded by WP_046741770.1 or WP_046742433.1.
- Dimethylallyl diphosphate + Isopentenyl diphosphate → Geranyl diphosphate + Diphosphate in the cytosol. Dimethylallyltranstransferase (EC 2.5.1.1), encoded by WP_084824763.1.
- Geranyl diphosphate + Isopentenyl diphosphate → Farnesyl diphosphate + Diphosphate in the cytosol. Geranyltranstransferase (EC 2.5.1.10), encoded by WP_046740670.1 or WP_084824763.1.
- Farnesyl diphosphate + H2O + Protoheme → Heme O + Diphosphate in the cytosol. Heme O synthase (EC 2.5.1.-), encoded by WP_046740976.1.
- Farnesyl diphosphate + 5 Isopentenyl diphosphate → All-trans-Octaprenyl diphosphate + 5 Diphosphate in the cytosol. Octaprenyl pyrophosphate synthase (EC 2.5.1.90), encoded by WP_046741791.1.
- 1,4-Dihydroxy-2-naphthoate + All-trans-Octaprenyl diphosphate → 2-Demethylmenaquinone 8 + CO2 + H+ + Diphosphate in the cytosol. 1,4-dihydroxy-2-naphthoate octaprenyltransferase, no gene assigned.
- 2-Demethylmenaquinone 8 + S-Adenosyl-L-methionine → S-Adenosyl-L-homocysteine + H+ + Menaquinone 8 in the cytosol. S-adenosylmethione:2-demethylmenaquinone methyltransferase, encoded by WP_046742796.1.
- 4-Hydroxybenzoate + All-trans-Octaprenyl diphosphate → 3-Octaprenyl-4-hydroxybenzoate + Diphosphate in the cytosol. Hydroxybenzoate octaprenyltransferase (EC 2.5.1.39), encoded by WP_046741390.1.
- 3-Octaprenyl-4-hydroxybenzoate + H+ → 2-Octaprenylphenol + CO2 in the cytosol. Octaprenyl-hydroxybenzoate decarboxylase (EC 4.1.1.98), no gene assigned.
- 2-Octaprenylphenol + 0.5 O2 → 2-Octaprenyl-6-hydroxyphenol in the cytosol. 2-Octaprenylphenol hydroxylase, encoded by WP_046740542.1.
- Farnesyl diphosphate + 8 Isopentenyl diphosphate → 8 Diphosphate + Undecaprenyl diphosphate in the cytosol. Undecaprenyl diphosphate synthase (EC 2.5.1, 2.5.1.31, 2.5.1.), encoded by WP_084824953.1.
- H+ + 1-hydroxy-2-methyl-2-(E)-butenyl 4-diphosphate + NADH → H2O + Isopentenyl diphosphate + NAD+ in the cytosol. 1-hydroxy-2-methyl-2-(E)-butenyl 4-diphosphate reductase (ipdp) (EC 1.17.1.2), encoded by WP_046741770.1 or WP_046742433.1.
- 1-deoxy-D-xylulose 5-phosphate + NAD+ + O-Phospho-4-hydroxy-L-threonine → CO2 + H+ + 2 H2O + NADH + Pyridoxine 5'-phosphate + Phosphate in the cytosol. Pyridoxine 5'-phosphate synthase, no gene assigned.
- O2 + Pyridoxine 5'-phosphate → Hydrogen peroxide + Pyridoxal 5'-phosphate in the cytosol. Pyridoxine 5'-phosphate oxidase (EC 1.4.3.5), encoded by WP_046742269.1 or WP_046742384.1.
- D-Alanine + Pyridoxal 5'-phosphate → Pyridoxamine 5'-phosphate + Pyruvate in the cytosol. D-alanine transaminase, encoded by WP_046740756.1.
- H2O + O2 + Pyridoxamine 5'-phosphate → Hydrogen peroxide + Ammonium + Pyridoxal 5'-phosphate in the cytosol. Pyridoxamine 5'-phosphate oxidase (EC 1.4.3.5), encoded by WP_046742269.1 or WP_046742384.1.
- L-Alanine + Pyridoxal 5'-phosphate → Pyridoxamine 5'-phosphate + Pyruvate in the cytosol. Alanine transaminase, encoded by WP_046740756.1.
- H2O + Pyridoxal 5'-phosphate → Phosphate + Pyridoxal in the cytosol. Pyridoxal 5-phosphate phosphatase (EC 3.1.3.74), encoded by WP_046741428.1.
- ATP + Pyridoxal → ADP + H+ + Pyridoxal 5'-phosphate in the cytosol. Pyridoxal kinase (EC 2.7.1.35), encoded by WP_046741428.1.
- H2O + Pyridoxine 5'-phosphate → Phosphate + Pyridoxine in the cytosol. Pyridoxine 5-phosphate phosphatase (EC 3.1.3.74), encoded by WP_046741428.1.
- ATP + Pyridoxine → ADP + H+ + Pyridoxine 5'-phosphate in the cytosol. Pyridoxine kinase (EC 2.7.1.35), encoded by WP_046741428.1.
- ATP + L-Cysteine + 1-deoxy-D-xylulose 5-phosphate + L-Tyrosine → 4-Methyl-5-(2-phosphoethyl)-thiazole + L-Alanine + AMP + CO2 + H+ + H2O + Diphosphate + 4-Hydroxy-benzyl alcohol in the cytosol. Thiazole phosphate synthesis, encoded by WP_046740450.1 or WP_046741762.1 or WP_084824675.1.
- 2-Methyl-4-amino-5-hydroxymethylpyrimidine diphosphate + 4-Methyl-5-(2-phosphoethyl)-thiazole + H+ → Diphosphate + Thiamin monophosphate in the cytosol. Thiamine-phosphate diphosphorylase (EC 2.5.1.3), encoded by WP_046740476.1 or WP_046741599.1.
- ATP + Thiamin monophosphate → ADP + Thiamine diphosphate in the cytosol. Thiamine-phosphate kinase (EC 2.7.4.16), encoded by WP_046740450.1.
- H2O + Thiamine diphosphate → H+ + Phosphate + Thiamin monophosphate in the cytosol. Thiamin pyrophosphatase (EC 3.6.1.15), encoded by WP_046741006.1.
- ATP + L-Cysteine + L-Glutamate → ADP + Gamma-L-Glutamyl-L-cysteine + H+ + Phosphate in the cytosol. Gamma-glutamylcysteine synthetase (EC 6.3.2.2), no gene assigned.
- ATP + Gamma-L-Glutamyl-L-cysteine + Glycine → ADP + Reduced glutathione + H+ + Phosphate in the cytosol. Glutathione synthetase (EC 6.3.2.3), encoded by WP_052754859.1.
- Formaldehyde + Reduced glutathione ⇌ Hydroxymethylglutathione in the cytosol. Formaldehyde glutathione ligase (spontaneous) (EC 4.4.1.22), spontaneous (no gene).
- Hydroxymethylglutathione + NAD+ ⇌ S-Formylglutathione + H+ + NADH in the cytosol. Formaldehyde dehydrogenase (EC 1.1.1, 1.1.1.284), encoded by WP_046740316.1.
- S-Formylglutathione + H2O → Formate + Reduced glutathione + H+ in the cytosol. S-Formylglutathione hydralase (EC 3.1.2.12), encoded by WP_046740314.1.
- Oxidized glutathione + H+ + NADPH ⇌ 2 Reduced glutathione + NADP+ in the cytosol. Glutathione oxidoreductase (EC 1.8.1.7), encoded by WP_046740387.1.
- ATP + L-Glutamate + TRNA (Glu) → AMP + L-Glutamyl-tRNA(Glu) + Diphosphate in the cytosol. Glutamyl-tRNA synthetase (EC 6.1.1.24), encoded by WP_046742367.1.
- L-Glutamyl-tRNA(Glu) + H+ + NADPH → L-Glutamate 1-semialdehyde + NADP+ + TRNA (Glu) in the cytosol. Glutamyl-tRNA reductase (EC 1.2.1.70), encoded by WP_046742668.1.
- L-Glutamate 1-semialdehyde ⇌ 5-Amino-4-oxopentanoate in the cytosol. Glutamate-1-semialdehyde aminotransferase (EC 5.4.3.8), encoded by WP_046740924.1.
- 2 5-Amino-4-oxopentanoate → H+ + 2 H2O + Porphobilinogen in the cytosol. Porphobilinogen synthase (EC 4.2.1.24), encoded by WP_046741012.1.
- H2O + 4 Porphobilinogen → Hydroxymethylbilane + 4 Ammonium in the cytosol. Hydroxymethylbilane synthase (EC 4.3.1.8), encoded by WP_046740815.1.
- Hydroxymethylbilane → H2O + Uroporphyrinogen III in the cytosol. Uroporphyrinogen-III synthase (EC 4.2.1.75), encoded by WP_046742615.1.
- 4 H+ + Uroporphyrinogen III → 4 CO2 + Coproporphyrinogen III in the cytosol. Uroporphyrinogen decarboxylase (uroporphyrinogen III) (EC 4.1.1.37), encoded by WP_046741026.1.
- Coproporphyrinogen III + 2 H+ + O2 → 2 CO2 + 2 H2O + Protoporphyrinogen IX in the cytosol. Coproporphyrinogen oxidase (O2 required) (EC 1.3.3.3), encoded by WP_046740444.1.
- 1.5 O2 + Protoporphyrinogen IX → 3 H2O + Protoporphyrin in the cytosol. Protoporphyrinogen oxidase (aerobic) (EC 1.3.3.4), encoded by WP_046742239.1 or WP_046742666.1.
- Fe2+ + Protoporphyrin → 2 H+ + Protoheme in the cytosol. Ferrochelatase (EC 4.99.1.1), encoded by WP_046742664.1.
- 2 S-Adenosyl-L-methionine + Coproporphyrinogen III → 2 CO2 + 2 5'-Deoxyadenosine + 2 L-Methionine + Protoporphyrinogen IX in the cytosol. Oxygen Independent coproporphyrinogen-III oxidase (EC 1.3.99.22), encoded by WP_046742401.1.
- 5'-Deoxyadenosine + H2O → 5'-deoxyribose + Adenine in the cytosol. 5'-deoxyadenosine nuclosidase, no gene assigned.
- L-Glutamate + 2-Oxo-3-hydroxy-4-phosphobutanoate ⇌ 2-Oxoglutarate + O-Phospho-4-hydroxy-L-threonine in the cytosol. O-Phospho-4-hydroxy-L-threonine:2-oxoglutarate aminotransferase (EC 2.6.1.52), encoded by WP_046741768.1.
- 2-Oxoglutarate + H+ + Isochorismate → 2-succinyl-5-enolpyruvyl-6-hydroxy-3-cyclohexene-1-carboxylate + CO2 in the cytosol. 2-succinyl-5-enolpyruvyl-6-hydroxy-3-cyclohexene-1-carboxylate synthase (EC 2.2.1.9), no gene assigned.
- 2-succinyl-5-enolpyruvyl-6-hydroxy-3-cyclohexene-1-carboxylate → 2-Succinyl-6-hydroxy-2,4-cyclohexadiene-1-carboxylate + Pyruvate in the cytosol. 2-succinyl-6-hydroxy-2,4-cyclohexadiene 1-carboxylate synthase (EC 4.2.99.20), encoded by WP_046741852.1.
- 2-Succinyl-6-hydroxy-2,4-cyclohexadiene-1-carboxylate → H2O + O-Succinylbenzoate in the cytosol. O-succinylbenzoate-CoA synthase (EC 4.2.1.113), no gene assigned.
- ATP + CoA + O-Succinylbenzoate → AMP + Diphosphate + O-Succinylbenzoyl-CoA in the cytosol. O-succinylbenzoate-CoA ligase (EC 6.2.1.26), encoded by WP_052754902.1.
- H+ + O-Succinylbenzoyl-CoA → 1,4-dihydroxy-2-napthoyl-CoA + H2O in the cytosol. 1,4-dihydroxy-2-napthoyl-CoA synthase, no gene assigned.
- 1,4-dihydroxy-2-napthoyl-CoA + H2O → CoA + 1,4-Dihydroxy-2-naphthoate + H+ in the cytosol. 1,4-dihydroxy-2-napthoyl-CoA thioesterase, encoded by WP_046742326.1.
- 2-Demethylmenaquinol 8 + S-Adenosyl-L-methionine → S-Adenosyl-L-homocysteine + H+ + Menaquinol 8 in the cytosol. S-adenosylmethione:2-demthylmenaquinole methyltransferase (menaquinone 8) (EC 2.1.1.163), encoded by WP_046742796.1.
- 5-amino-1-(5-phospho-D-ribosyl)imidazole + H2O → 4-Amino-2-methyl-5-phosphomethylpyrimidine + 2 Formate + 4 H+ in the cytosol. 4-amino-2-methyl-5-phosphomethylpyrimidine synthetase, encoded by WP_046740965.1.
- 4-Amino-2-methyl-5-phosphomethylpyrimidine + ATP → 2-Methyl-4-amino-5-hydroxymethylpyrimidine diphosphate + ADP in the cytosol. Phosphomethylpyrimidine kinase (EC 2.7.4.7), encoded by WP_046741523.1.
- 2-Methyl-4-amino-5-hydroxymethylpyrimidine diphosphate + H2O → 4-Amino-2-methyl-5-phosphomethylpyrimidine + H+ + Phosphate in the cytosol. 2-Methyl-4-amino-5-hydroxymethylpyrimidine diphosphatase, encoded by WP_046741006.1.
- 5-amino-1-(5-phospho-D-ribosyl)imidazole + H2O + NAD+ → 4-Amino-2-methyl-5-phosphomethylpyrimidine + 2 Formate + 3 H+ + NADH in the cytosol. 4-amino-2-methyl-5-phosphomethylpyrimidine synthetase, encoded by WP_046740965.1.
- L-Aspartate + H+ → Beta-Alanine + CO2 in the cytosol. Aspartate 1-decarboxylase (EC 4.1.1.15), encoded by WP_046740808.1.
- Beta-Alanine + ATP + (R)-Pantoate → AMP + H+ + (R)-Pantothenate + Diphosphate in the cytosol. Pantothenate synthase (EC 6.3.2.1), encoded by WP_046741240.1.
- ATP + (R)-Pantothenate → D-4'-Phosphopantothenate + ADP + H+ in the cytosol. Pantothenate kinase (EC 2.7.1.33), encoded by WP_046742471.1.
- D-4'-Phosphopantothenate + CTP + L-Cysteine → N-((R)-4-Phosphopantothenoyl)-L-cysteine + CMP + H+ + Diphosphate in the cytosol. Phosphopantothenate-cysteine ligase (EC 6.3.2.5), encoded by WP_084824696.1.
- N-((R)-4-Phosphopantothenoyl)-L-cysteine + H+ → CO2 + Pantetheine 4'-phosphate in the cytosol. Phosphopantothenoylcysteine decarboxylase (EC 4.1.1.36), encoded by WP_084824696.1.
- ATP + H+ + Pantetheine 4'-phosphate → Dephospho-CoA + Diphosphate in the cytosol. Pantetheine-phosphate adenylyltransferase (EC 2.7.7.3), encoded by WP_046741574.1.
- ATP + Dephospho-CoA → ADP + CoA + H+ in the cytosol. Dephospho-CoA kinase (EC 2.7.1.24), encoded by WP_046740529.1.
- L-Cysteine + Dethiobiotin → L-Alanine + Biotin + 2 H+ in the cytosol. Biotin synthase (ala-L producing), encoded by WP_046740372.1.
- Dethiobiotin + 2 Sulfur ⇌ Biotin + Hydrogen sulfide in the cytosol. Biotin synthase (EC 2.8.1.6), no gene assigned.
- S-Adenosyl-L-methionine + Dethiobiotin + Sulfur → Biotin + 5'-Deoxyadenosine + H+ + L-Methionine in the cytosol. Biotin synthase (EC 2.8.1.6), encoded by WP_046740372.1.
- ATP + Cobinamide + H+ ⇌ Adenosyl cobinamide + Inorganic triphosphate in the cytosol. Cobinamide adenyltransferase (EC 2.5.1.17), encoded by WP_046740819.1.
- ATP + Cob(I)alamin + H+ ⇌ Adenosylcobalamin + Inorganic triphosphate in the cytosol. Cob(I)alamin adenosyltransferase (EC 2.5.1.17), encoded by WP_046740819.1.
- ATP + Cobinamide + H2O → Adenosyl cobinamide + Phosphate + Diphosphate in the cytosol. Cobinamide adenyltransferase, encoded by WP_046740819.1.
- ATP + Cob(I)alamin + H2O → Adenosylcobalamin + Phosphate + Diphosphate in the cytosol. Cob(I)alamin adenosyltransferase (EC 2.5.1.17), encoded by WP_046740819.1.
- GTP + H2O → Cyclic pyranopterin monophosphate + Diphosphate in the cytosol. Cyclic pyranopterin monophosphate synthase (EC 4.1.99.18), encoded by (WP_046741621.1 and WP_046742175.1) or (WP_046742175.1 and WP_046742176.1).
- Cyclic pyranopterin monophosphate + Cu2+ + 2 MoaD Protein with thiocarboxylate → 5 H+ + 2 MoaD Protein with carboxylate + Molybdopterin in the cytosol. Molybdopterin synthase, no gene assigned.
- ATP + H+ + MoaD Protein with carboxylate → MoaD Protein with bound AMP + Diphosphate in the cytosol. Molybdopterin synthase sulfurylase, encoded by WP_046741707.1.
- IscS with bound sulfur + MoaD Protein with bound AMP + NADH → AMP + IscS sulfur acceptor protein + MoaD Protein with thiocarboxylate + NAD+ in the cytosol. MoaD sulfuration (nadh, assumed), encoded by WP_046742177.1 and WP_046742277.1.
- L-Cysteine + IscS sulfur acceptor protein → L-Alanine + IscS with bound sulfur in the cytosol. ISC Cysteine desulfuration, encoded by WP_046742277.1.
- [2Fe-1S] desulfurated iron-sulfur cluster + IscS with bound sulfur + IscU scaffold protein → 4 H+ + IscS sulfur acceptor protein + IscU with bound [2Fe-2S] cluster in the cytosol. ISC [2Fe-2S] regeneration, encoded by WP_046742276.1 and WP_046742277.1.
- FADH2 + 2 Fe2+ + 2 IscS with bound sulfur + IscU with bound [2Fe-2S] cluster → FAD + 6 H+ + 2 IscS sulfur acceptor protein + IscU with two bound [2Fe-2S] clusters in the cytosol. ISC [2Fe-2S] Synthesis II, encoded by WP_046741773.1 and WP_046742276.1 and WP_046742277.1.
- FADH2 + 2 H+ + IscU with two bound [2Fe-2S] clusters → FAD + IscU with bound [4Fe-4S] cluster in the cytosol. ISC [4Fe-4S] Reduction, encoded by WP_046742276.1.
- 4 H+ + IscU with bound [4Fe-4S] cluster → [4Fe-4S] iron-sulfur cluster + IscU scaffold protein in the cytosol. ISC [4Fe-4S] Transfer, encoded by WP_046742275.1 and WP_046742276.1.
- [4Fe-4S] iron-sulfur cluster + 2 S-Adenosyl-L-methionine + H+ + NAD+ + Octanoate (protein bound) → [2Fe-2S] iron-sulfur cluster + 2 5'-Deoxyadenosine + 2 Fe2+ + Lipoate (protein bound) + 2 L-Methionine + NADH in the cytosol. Lipoate synthase, encoded by WP_046741661.1.
- [2Fe-2S] iron-sulfur cluster + S-Adenosyl-L-methionine + Dethiobiotin → [2Fe-1S] desulfurated iron-sulfur cluster + Biotin + 5'-Deoxyadenosine + H+ + L-Methionine in the cytosol. Biotin synthase, encoded by WP_046740372.1.
- 4 H+ + IscU with bound [2Fe-2S] cluster → [2Fe-2S] iron-sulfur cluster + IscU scaffold protein in the cytosol. ISC [2Fe-2S] Transfer, encoded by WP_046742275.1 and WP_046742276.1.
- ATP + H+ + Molybdopterin → Adenylated molybdopterin + Diphosphate in the cytosol. Molybdopterin adenylyltransferase (EC 2.7.7.75), encoded by WP_046741223.1.
- Molybdenum cofactor + Adenylated molybdopterin → AMP + Bis-molybdenum cofactor + Cu2+ in the cytosol. Bis-molybdenum cofactor synthase, encoded by WP_046742446.1.
- Bis-molybdenum cofactor + GTP + H+ → Bis-molybdopterin mono-guanine dinucleotide + Diphosphate in the cytosol. Bis-molybdopterin guanine dinucleotide synthase (single GDP), encoded by WP_046742423.1 or WP_046742461.1.
- Bis-molybdopterin mono-guanine dinucleotide + GTP + H+ → Bis-molybdopterin guanine dinucleotide + Diphosphate in the cytosol. Bis-molybdopterin guanine dinucleotide synthase, encoded by WP_046742423.1 or WP_046742461.1.
- 2 H+ + Molybdate + Adenylated molybdopterin → AMP + Cu2+ + H2O + Molybdenum cofactor in the cytosol. Molybdenum cofactor synthase, encoded by WP_046742446.1.
- D-Ribulose 5-phosphate → 3,4-dihydroxy-2-butanone 4-phosphate + Formate + H+ in the cytosol. 3,4-Dihydroxy-2-butanone-4-phosphate synthase (EC 4.1.99.12), encoded by WP_046741694.1.
- 4-(1-D-Ribitylamino)-5-aminouracil + 3,4-dihydroxy-2-butanone 4-phosphate → 6,7-Dimethyl-8-(1-D-ribityl)lumazine + 2 H2O + Phosphate in the cytosol. Riboflavin synthase (EC 2.5.1.78), encoded by WP_046741693.1.
- 2 6,7-Dimethyl-8-(1-D-ribityl)lumazine → 4-(1-D-Ribitylamino)-5-aminouracil + Riboflavin in the cytosol. Riboflavin synthase (EC 2.5.1.9), encoded by WP_046741693.1 or WP_084824849.1.
- H+ + NADPH + Riboflavin → NADP+ + Reduced riboflavin in the cytosol. Flavin reductase (EC 1.5.1.41), encoded by WP_046742362.1.
- H+ + NADH + Riboflavin → NAD+ + Reduced riboflavin in the cytosol. Flavin reductase (NAD) (EC 1.5.1.41), encoded by WP_046742362.1.
- ATP + Riboflavin → ADP + FMN + H+ in the cytosol. Riboflavin kinase (EC 2.7.1.26), encoded by WP_046741287.1 or WP_046742294.1.
- ATP + FMN + H+ → FAD + Diphosphate in the cytosol. FMN adenylyltransferase (EC 2.7.7.2), encoded by WP_046741287.1.
- FMN + H+ + NADH → Reduced FMN + NAD+ in the cytosol. FMN reductase (EC 1.5.1.42), encoded by WP_046741647.1 or WP_046742224.1 or WP_046742362.1.
- FMN + H+ + NADPH → Reduced FMN + NADP+ in the cytosol. FMN reductase (EC 1.5.1.39), encoded by WP_046741647.1 or WP_046742362.1.
- D-Erythrose 4-phosphate + H2O + NAD+ ⇌ 4-Phospho-D-erythronate + 2 H+ + NADH in the cytosol. Erythrose 4-phosphate dehydrogenase (EC 1.2.1.72), encoded by WP_046741875.1.
- 4-Phospho-D-erythronate + NAD+ ⇌ H+ + NADH + 2-Oxo-3-hydroxy-4-phosphobutanoate in the cytosol. Erythronate 4-phosphate (4per) dehydrogenase (EC 1.1.1.290), no gene assigned.
- FAD + H+ + NADH → FADH2 + NAD+ in the cytosol. FAD reductase (EC 1.5.1.45), encoded by WP_046741120.1 or WP_046741524.1 or WP_046742362.1.
- FADH2 + 2 Fe3+ → FAD + 2 Fe2+ + 2 H+ in the cytosol. Fe(III) reduction, encoded by WP_046742362.1.
- ATP + GDP → AMP + H+ + Guanosine 3',5'-bis(diphosphate) in the cytosol. GDP diphosphokinase (EC 2.7.6.5), encoded by WP_046742714.1 or WP_084824743.1.
- H2O + Guanosine 3',5'-bis(diphosphate) → GDP + Diphosphate in the cytosol. Guanosine-3',5'-bis(diphosphate) 3'-diphosphatase (EC 3.1.7.2), encoded by WP_046742714.1.
- GTP + H2O → 2-Amino-4-hydroxy-6-(erythro-1,2,3-trihydroxypropyl)dihydropteridine triphosphate + Formate + H+ in the cytosol. GTP cyclohydrolase I (EC 3.5.4.16), encoded by WP_046741074.1.
- 2-Amino-4-hydroxy-6-(erythro-1,2,3-trihydroxypropyl)dihydropteridine triphosphate + H2O → Dihydroneopterin monophosphate + H+ + Diphosphate in the cytosol. Dihydroneopterin triphosphate pyrophosphatase (EC 3.6.1.67), encoded by WP_005408895.1 or WP_046740761.1 or WP_046740838.1 or WP_046741020.1 or WP_046742647.1 or WP_084824647.1.
- Dihydroneopterin monophosphate + H2O → Dihydroneopterin + Phosphate in the cytosol. Dihydroneopterin monophosphate dephosphorylase (EC 3.6.1.-), encoded by WP_005408895.1 or WP_046740761.1 or WP_084824647.1.
- Dihydroneopterin ⇌ 6-hydroxymethyl dihydropterin + Glycolaldehyde in the cytosol. Dihydroneopterin aldolase reversible (EC 4.1.2.25), no gene assigned.
- 6-hydroxymethyl dihydropterin + ATP → 6-hydroxymethyl-dihydropterin pyrophosphate + AMP + H+ in the cytosol. 6-hydroxymethyl-dihydropterin pyrophosphokinase (EC 2.7.6.3), encoded by WP_046741255.1.
- GTP + 3 H2O → 2,5-Diamino-6-(ribosylamino)-4-(3H)-pyrimidinone 5'-phosphate + Formate + 2 H+ + Diphosphate in the cytosol. GTP cyclohydrolase II (25drapp) (EC 3.5.4.25), encoded by WP_046741694.1.
- 2,5-Diamino-6-(ribosylamino)-4-(3H)-pyrimidinone 5'-phosphate + H+ + H2O → 5-Amino-6-(5'-phosphoribosylamino)uracil + Ammonium in the cytosol. Diaminohydroxyphosphoribosylaminopryrimidine deaminase (25drapp) (EC 3.5.4.26), encoded by WP_046742218.1.
- 5-Amino-6-(5'-phosphoribosylamino)uracil + H+ + NADPH → 5-Amino-6-(5'-phosphoribitylamino)uracil + NADP+ in the cytosol. 5-amino-6-(5-phosphoribosylamino)uracil reductase (EC 1.1.1.193), encoded by WP_046742218.1.
- 5-Amino-6-(5'-phosphoribitylamino)uracil + H2O → 4-(1-D-Ribitylamino)-5-aminouracil + Phosphate in the cytosol. Pyrimidine phosphatase (EC 3.1.3.-), no gene assigned.
- ATP + GTP → AMP + Guanosine 3'-diphosphate 5'-triphosphate + H+ in the cytosol. GTP diphosphokinase (EC 2.7.6.5), encoded by WP_046742714.1 or WP_084824743.1.
- Guanosine 3'-diphosphate 5'-triphosphate + H2O → GTP + Diphosphate in the cytosol. Guanosine 3'-diphosphate 5'-triphosphate 3'-diphosphatase (EC 3.1.7.2), encoded by WP_046742714.1.
- Guanosine 3'-diphosphate 5'-triphosphate + H2O → H+ + Phosphate + Guanosine 3',5'-bis(diphosphate) in the cytosol. Guanosine-5'-triphosphate,3'-diphosphate diphosphatase (EC 3.6.1.40), encoded by WP_046741540.1.
- 4-Methyl-5-(2-hydroxyethyl)-thiazole + ATP → 4-Methyl-5-(2-phosphoethyl)-thiazole + ADP + H+ in the cytosol. Hydroxyethylthiazole kinase (EC 2.7.1.50), encoded by WP_046741524.1.
- 4-Amino-5-hydroxymethyl-2-methylpyrimidine + ATP → 4-Amino-2-methyl-5-phosphomethylpyrimidine + ADP + H+ in the cytosol. Hydroxymethylpyrimidine kinase (ATP) (EC 2.7.1.49), encoded by WP_046741428.1 or WP_046741523.1.
- Chorismate ⇌ Isochorismate in the cytosol. Isochorismate synthase (EC 5.4.4.2), encoded by WP_084824890.1.
- H2O + Isochorismate → 2,3-Dihydro-2,3-dihydroxybenzoate + Pyruvate in the cytosol. Isochorismatase (EC 3.3.2.1), encoded by WP_046742376.1.
- 2,3-Dihydro-2,3-dihydroxybenzoate + NAD+ ⇌ 2,3-Dihydroxybenzoate + H+ + NADH in the cytosol. 2,3-dihydro-2,3-dihydroxybenzoate dehydrogenase (EC 1.3.1.28), encoded by WP_046742375.1.
- 2,3-Dihydroxybenzoate + ATP + H+ → (2,3-Dihydroxybenzoyl)adenylate + Diphosphate in the cytosol. 2,3-dihydroxybenzoate adenylate synthase (EC 2.7.7.58), encoded by WP_046742287.1.
- 3 (2,3-Dihydroxybenzoyl)adenylate + 3 L-seryl-AMP → 6 AMP + Enterochelin + 9 H+ in the cytosol. Enterochelin synthase, no gene assigned.
- H+ + Octanoyl-ACP (n-C8:0ACP) → Acyl carrier protein + Octanoate (protein bound) in the cytosol. Lipoyl(octanoyl) transferase, encoded by WP_084824805.1.
- 3-Methyl-2-oxobutanoate + H2O + 5,10-Methylenetetrahydrofolate → 2-Dehydropantoate + 5,6,7,8-Tetrahydrofolate in the cytosol. 3-methyl-2-oxobutanoate hydroxymethyltransferase (EC 2.1.2.11), encoded by WP_046741239.1.
- 2-Dehydropantoate + H+ + NADPH → NADP+ + (R)-Pantoate in the cytosol. 2-dehydropantoate 2-reductase (EC 1.1.1.169), encoded by WP_046740307.1 or WP_046742540.1.
- H2O + NAD+ → AMP + 2 H+ + NMN in the cytosol. NAD diphosphatase (EC 3.6.1.9), encoded by WP_046741263.1 or WP_046742378.1 or WP_046742647.1.
- ATP + H+ + NMN → NAD+ + Diphosphate in the cytosol. Nicotinamide-nucleotide adenylyltransferase (EC 2.7.7.18), encoded by WP_046740535.1.
- ATP + NAD+ → ADP + H+ + NADP+ in the cytosol. NAD kinase (EC 2.7.1.23), encoded by WP_046741530.1.
- H2O + NAD+ → ADPribose + H+ + Nicotinamide in the cytosol. NAD nucleosidase (EC 3.5.1.-), no gene assigned.
- ATP + Deamino-NAD+ + Ammonium → AMP + H+ + NAD+ + Diphosphate in the cytosol. NAD synthase (nh3) (EC 6.3.1.5), encoded by WP_046742429.1 or WP_046742601.1.
- ATP + H2O + Nicotinate + 5-Phospho-alpha-D-ribose 1-diphosphate → ADP + Nicotinate D-ribonucleotide + Phosphate + Diphosphate in the cytosol. Nicotinic acid mononucleotide pyrophosphorylase (EC 6.3.4.21), encoded by WP_046740536.1.
- ATP + H+ + Octanoate (n-C8:0) → AMP + Octanoate (protein bound) + Diphosphate in the cytosol. Octanoate non-lipoylated apo domain ligase, encoded by WP_046741048.1.
- ATP + Pyridoxamine → ADP + H+ + Pyridoxamine 5'-phosphate in the cytosol. Pyridoxamine kinase (EC 2.7.1.35), encoded by WP_046741428.1.
- ATP + N Ribosylnicotinamide C11H15N2O5 → ADP + H+ + NMN in the cytosol. Ribosylnicotinamide kinase (EC 2.7.1.22), encoded by WP_084824694.1.
- ATP + H+ + L-Serine ⇌ Diphosphate + L-seryl-AMP in the cytosol. (L-seryl)adenylate synthase, encoded by WP_046742373.1.

Genes: WP_046741006.1, WP_046741829.1, WP_046741902.1, WP_046740756.1, WP_046742796.1, WP_046740965.1, WP_046742218.1, WP_046740808.1, WP_046742446.1, WP_046742423.1, WP_046742461.1, WP_046740372.1, WP_046740819.1, WP_046742159.1, WP_046741621.1, WP_046742175.1, WP_046742176.1, WP_046740444.1, WP_046742401.1, WP_046741694.1, WP_046742375.1, WP_046742287.1, WP_046741575.1, WP_046742185.1, WP_046742532.1, WP_046742326.1, WP_046740824.1, WP_084824763.1, WP_046741770.1, WP_046742433.1, WP_005408895.1, WP_046740761.1, WP_084824647.1, WP_046740838.1, WP_046741020.1, WP_046742647.1, WP_046740529.1, WP_046740307.1, WP_046742540.1, WP_046742891.1, WP_046741353.1, WP_046741875.1, WP_046741120.1, WP_046741524.1, WP_046742362.1, WP_046740316.1, WP_046742664.1, WP_046741287.1, WP_046741647.1, WP_046742224.1, WP_046740924.1, WP_046742714.1, WP_084824743.1, WP_046742668.1, WP_046742367.1, WP_046740670.1, WP_046740387.1, WP_052754859.1, WP_046741074.1, WP_046741540.1, WP_046741390.1, WP_046740976.1, WP_046740815.1, WP_046741428.1, WP_046741523.1, WP_046741255.1, WP_046742276.1, WP_046742277.1, WP_046741773.1, WP_046742275.1, WP_084824890.1, WP_046742376.1, WP_084824805.1, WP_046741661.1, WP_046741780.1, WP_046742204.1, WP_046742203.1, WP_046742177.1, WP_046741239.1, WP_046741223.1, WP_046741707.1, WP_046741263.1, WP_046742378.1, WP_046741530.1, WP_046742429.1, WP_046742601.1, WP_046740536.1, WP_046740535.1, WP_046741791.1, WP_046741048.1, WP_046741768.1, WP_046740542.1, WP_046741240.1, WP_046742269.1, WP_046742384.1, WP_046742471.1, WP_046741012.1, WP_084824696.1, WP_046742239.1, WP_046742666.1, WP_046741574.1, WP_046742294.1, WP_046741693.1, WP_084824849.1, WP_084824694.1, WP_046742373.1, WP_046740314.1, WP_046741852.1, WP_052754902.1, WP_046740450.1, WP_046741762.1, WP_084824675.1, WP_046740476.1, WP_046741599.1, WP_084824953.1, WP_046742615.1, WP_046741026.1

Subsystem: Cofactor and Prosthetic Group Biosynthesis